A KEGG organism pathway
Organism: Klebsiella pneumoniae subsp. pneumoniae KPNIH30 (Prokaryotes > Bacteria > Enterobacteria > Klebsiella)
Genes are placed on KEGG's reference pathway by orthology. The organism may not use every step.

[Genes]
- KPNIH30_10470: transcription-repair coupling factor [K03723; EC 5.6.2.4]
- KPNIH30_01555: excinuclease ABC subunit
- KPNIH30_08415: excinuclease ABC subunit
- uvrC (KPNIH30_17385): excinuclease ABC subunit [K03703]

This pathway is Nucleotide excision repair - Klebsiella pneumoniae subsp. pneumoniae KPNIH30.
KEGG pathway kpw03420
Class: Genetic Information Processing > Replication and repair
